A KEGG organism pathway
Organism: Meriones unguiculatus (Mongolian gerbil) (Eukaryotes > Animals > Mammals > Rodents)
Projected from a reference pathway through KEGG orthologs, so not all of it need apply to this organism.

Interactions and regulation (reference wiring, genes placed by orthology):
- Key: -> activation, -| inhibition, => induced expression, =| repressed expression, --- binding, -+- dissociation, ..> indirect effect, -/- lost interaction, ... state change.
- Egf -> Egfr
- Egfr -> Plcg1/Plcg2; 110550874 [STAT5A]/110550889 [STAT5B]; Crk/Crkl; Shc1 group (Shc1, Shc2, Shc3, Shc4) (phosphorylation)
- Egfr -> Src; Grb2
- Plcg1/Plcg2 is linked to Camk2b group (Camk2b, Camk2a, Camk2g, Camk2d) via D-myo-Inositol 1,4,5-trisphosphate
- Plcg1/Plcg2 is linked to Prkca/Prkcb/Prkcg via Diacylglycerol
- Src -> Ptk2 (phosphorylation)
- Crk/Crkl -> Abl1/Abl2
- Shc1 group -> Grb2
- Grb2 -> Sos1/Sos2
- Sos1/Sos2 -> Hras group (Hras, Kras, Nras, 110544642 [NRAS])
- Hras group -> Braf/Raf1/Araf
- Braf/Raf1/Araf -> Map2k1/Map2k2 (phosphorylation)
- Map2k1/Map2k2 -> Mapk3/Mapk1 (phosphorylation)
- Mapk3/Mapk1 -> Myc; Elk1 (phosphorylation)
- Grb2 -> Gab1
- Gab1 -> Pik3cb group (Pik3cb, Pik3ca, Pik3cd, Pik3r2, Pik3r1, Pik3r3)
- Pik3cb group is linked to Akt2/Akt1/Akt3 via Phosphatidylinositol-3,4,5-trisphosphate
- Akt2/Akt1/Akt3 -> Mtor (phosphorylation)
- Akt2/Akt1/Akt3 -| Bad; Gsk3b; Cdkn1b; Cdkn1a (phosphorylation)
- Mtor -> Rps6kb1/Rps6kb2 (phosphorylation)
- Mtor -| Eif4ebp1 (phosphorylation)
- Egfr -> Plcg1/Plcg2; Cbl/Cblb; 110550874 [STAT5A]/110550889 [STAT5B]; Crk/Crkl (phosphorylation)
- Egfr -> Src; Grb2
- Egfr ..> Nck1/Nck2
- Nck1/Nck2 -> Pak1 group (Pak1, Pak2, Pak3, Pak4, Pak5, Pak6)
- Pak1 group ..> Map2k4/Map2k7
- Map2k4/Map2k7 -> Mapk8/Mapk9/Mapk10 (phosphorylation)
- Mapk8/Mapk9/Mapk10 -> Jun; Elk1 (phosphorylation)
- Tgfa -> Egfr
- Areg -> Egfr
- Btc -> Egfr; Erbb4
- Erbb4 -> Shc1 group (phosphorylation)
- Erbb4 -> Grb2; Pik3cb group
- Erbb4 -> 110550874 [STAT5A]/110550889 [STAT5B] (phosphorylation)
- Hbegf -> Egfr; Erbb4
- Ereg -> Egfr; Erbb4
- Erbb2 -> Shc1 group (phosphorylation)
- Erbb2 -> Grb2
- Nrg1 -> Erbb3; Erbb4
- Erbb3 -> Pik3cb group
- Nrg2 -> Erbb3; Erbb4
- the complex of Erbb3 + Erbb2 -> Shc1 group (phosphorylation)
- the complex of Erbb3 + Erbb2 -> Grb2
- Nrg3 -> Erbb4
- Nrg4 -> Erbb4
- the complex of Erbb4 + Erbb2 -> Shc1 group (phosphorylation)
- the complex of Erbb4 + Erbb2 -> Grb2; Pik3cb group

Genes:
- Egfr (110539539): epidermal growth factor receptor [K04361; EC 2.7.10.1]
- Pak5 (110540522): serine/threonine-protein kinase PAK 5 [K05736; EC 2.7.11.1]
- Cblb (110540535): E3 ubiquitin-protein ligase CBL-B isoform X1 [K22517; EC 2.3.2.27]
- Erbb4 (110540777): receptor tyrosine-protein kinase erbB-4 isoform X1 [K05085; EC 2.7.10.1]
- Pak3 (110541384): serine/threonine-protein kinase PAK 3 isoform X1 [K05733; EC 2.7.11.1]
- Araf (110541705): serine/threonine-protein kinase A-Raf isoform X1 [K08845; EC 2.7.11.1]
- Ptk2 (110542391): focal adhesion kinase 1 isoform X4 [K05725; EC 2.7.10.2]
- Elk1 (110543001): ETS domain-containing protein Elk-1 [K04375]
- 110544642: GTPase NRas [K07828]
- Nras (110544765): GTPase NRas [K07828]
- Braf (110545779): serine/threonine-protein kinase B-raf isoform X8 [K04365; EC 2.7.11.1]
- Camk2b (110546095): calcium/calmodulin-dependent protein kinase type II subunit beta isoform X8 [K04515; EC 2.7.11.17]
- Cdkn1a (110546586): cyclin-dependent kinase inhibitor 1 isoform X2 [K06625]
- Camk2a (110546686): calcium/calmodulin-dependent protein kinase type II subunit alpha isoform X3 [K04515; EC 2.7.11.17]
- Sos1 (110547073): son of sevenless homolog 1 isoform X1 [K03099]
- Tgfa (110547163): protransforming growth factor alpha [K08774]
- Pak1 (110547315): serine/threonine-protein kinase PAK 1 [K04409; EC 2.7.11.1]
- Crk (110547367): adapter molecule crk isoform X1 [K04438]
- Grb2 (110547825): growth factor receptor-bound protein 2 [K04364]
- Mapk3 (110547978): mitogen-activated protein kinase 3 [K04371; EC 2.7.11.24]
- Mtor (110548161): serine/threonine-protein kinase mTOR [K07203; EC 2.7.11.1]
- Pik3cb (110548394): phosphatidylinositol 4,5-bisphosphate 3-kinase catalytic subunit beta isoform isoform X1 [K00922; EC 2.7.1.153]
- Pik3r2 (110549145): phosphatidylinositol 3-kinase regulatory subunit beta [K02649]
- Nrg1 (110549818): pro-neuregulin-1, membrane-bound isoform isoform X1 [K05455]
- Eif4ebp1 (110550200): eukaryotic translation initiation factor 4E-binding protein 1 [K07205]
- Plcg2 (110550263): 1-phosphatidylinositol 4,5-bisphosphate phosphodiesterase gamma-2 [K05859; EC 3.1.4.11]
- Pak6 (110550597): serine/threonine-protein kinase PAK 6 [K05735; EC 2.7.11.1]
- Raf1 (110550814): RAF proto-oncogene serine/threonine-protein kinase isoform X2 [K04366; EC 2.7.11.1]
- 110550874: signal transducer and activator of transcription 5A [K11223]
- 110550889: signal transducer and activator of transcription 5B [K11224]
- Shc4 (110550937): SHC-transforming protein 4 [K17449]
- Cdkn1b (110551008): cyclin-dependent kinase inhibitor 1B [K06624]
- Shc2 (110551355): SHC-transforming protein 2 isoform X4 [K17447]
- Shc1 (110551574): SHC-transforming protein 1 isoform X1 [K06279]
- Bad (110551603): bcl2-associated agonist of cell death isoform X1 [K02158]
- Nrg4 (110551994): pro-neuregulin-4, membrane-bound isoform [K05458]
- Camk2g (110551996): calcium/calmodulin-dependent protein kinase type II subunit gamma isoform X2 [K04515; EC 2.7.11.17]
- Map2k4 (110552225): dual specificity mitogen-activated protein kinase kinase 4 isoform X1 [K04430; EC 2.7.12.2]
- Mapk8 (110552285): mitogen-activated protein kinase 8 isoform X1 [K04440; EC 2.7.11.24]
- Pak4 (110552542): serine/threonine-protein kinase PAK 4 [K05734; EC 2.7.11.1]
- Plcg1 (110552794): 1-phosphatidylinositol 4,5-bisphosphate phosphodiesterase gamma-1 isoform X1 [K01116; EC 3.1.4.11]
- Egf (110553196): pro-epidermal growth factor [K04357]
- Pak2 (110553293): serine/threonine-protein kinase PAK 2 [K04410; EC 2.7.11.1]
- Pik3r1 (110553683): phosphatidylinositol 3-kinase regulatory subunit alpha isoform X1 [K02649]
- Rps6kb1 (110553742): ribosomal protein S6 kinase beta-1 isoform X1 [K04688; EC 2.7.11.1]
- Mapk1 (110553796): mitogen-activated protein kinase 1 isoform X2 [K04371; EC 2.7.11.24]
- Hras (110553931): GTPase HRas isoform X1 [K02833]
- Nck1 (110555024): cytoplasmic protein NCK1 isoform X2 [K07365]
- Prkca (110555335): protein kinase C alpha type [K02677; EC 2.7.11.13]
- Gsk3b (110555390): glycogen synthase kinase-3 beta isoform X4 [K03083; EC 2.7.11.26]
- Gab1 (110555404): GRB2-associated-binding protein 1 isoform X1 [K09593]
- Map2k2 (110555605): dual specificity mitogen-activated protein kinase kinase 2 isoform X1 [K04369; EC 2.7.12.2]
- Prkcg (110556016): protein kinase C gamma type [K19663; EC 2.7.11.13]
- Pik3ca (110556252): phosphatidylinositol 4,5-bisphosphate 3-kinase catalytic subunit alpha isoform [K00922; EC 2.7.1.153]
- Akt2 (110556719): RAC-beta serine/threonine-protein kinase isoform X1 [K04456; EC 2.7.11.1]
- Sos2 (110556913): son of sevenless homolog 2 isoform X1 [K03099]
- Hbegf (110557378): proheparin-binding EGF-like growth factor [K08523]
- Mapk9 (110557386): mitogen-activated protein kinase 9 isoform X1 [K04440; EC 2.7.11.24]
- Btc (110558788): probetacellulin [K09783]
- Kras (110558913): GTPase KRas isoform X1 [K07827]
- Abl1 (110558915): tyrosine-protein kinase ABL1 isoform X1 [K06619; EC 2.7.10.2]
- Akt1 (110558966): RAC-alpha serine/threonine-protein kinase [K04456; EC 2.7.11.1]
- Map2k1 (110559000): dual specificity mitogen-activated protein kinase kinase 1 [K04368; EC 2.7.12.2]
- Nck2 (110559035): cytoplasmic protein NCK2 [K19862]
- Shc3 (110559069): SHC-transforming protein 3 [K17448]
- Crkl (110559213): crk-like protein [K04438]
- Erbb3 (110559383): receptor tyrosine-protein kinase erbB-3 [K05084; EC 2.7.10.1]
- Prkcb (110559612): protein kinase C beta type isoform X1 [K19662; EC 2.7.11.13]
- Jun (110559727): transcription factor Jun [K04448]
- Myc (110560064): myc proto-oncogene protein [K04377]
- Areg (110560146): amphiregulin [K09782]
- Rps6kb2 (110560360): ribosomal protein S6 kinase beta-2 isoform X1 [K04688; EC 2.7.11.1]
- Cbl (110562581): E3 ubiquitin-protein ligase CBL isoform X2 [K04707; EC 2.3.2.27]
- Mapk10 (110562875): mitogen-activated protein kinase 10 isoform X1 [K04440; EC 2.7.11.24]
- Erbb2 (110562952): receptor tyrosine-protein kinase erbB-2 [K05083; EC 2.7.10.1]
- Abl2 (110563282): tyrosine-protein kinase ABL2 isoform X2 [K08887; EC 2.7.10.2]
- Pik3r3 (110563512): phosphatidylinositol 3-kinase regulatory subunit gamma isoform X1 [K02649]
- Nrg2 (110564250): pro-neuregulin-2, membrane-bound isoform isoform X1 [K05456]
- Nrg3 (110564467): pro-neuregulin-3, membrane-bound isoform isoform X1 [K05457]
- Akt3 (110564898): RAC-gamma serine/threonine-protein kinase isoform X1 [K04456; EC 2.7.11.1]
- Pik3cd (110565112): phosphatidylinositol 4,5-bisphosphate 3-kinase catalytic subunit delta isoform isoform X1 [K00922; EC 2.7.1.153]
- Ereg (110565263): proepiregulin [K09784]
- Camk2d (110565513): calcium/calmodulin-dependent protein kinase type II subunit delta isoform X1 [K04515; EC 2.7.11.17]
- Src (110566227): proto-oncogene tyrosine-protein kinase Src isoform X2 [K05704; EC 2.7.10.2]
- Map2k7 (132650544): LOW QUALITY PROTEIN: dual specificity mitogen-activated protein kinase kinase 7 [K04431; EC 2.7.12.2]

Compounds on the reference map, across all species:
Calcium cation; Diacylglycerol; D-myo-Inositol 1,4,5-trisphosphate; Phosphatidylinositol-3,4,5-trisphosphate

This pathway is ErbB signaling pathway - Meriones unguiculatus (Mongolian gerbil).
KEGG pathway mun04012
Class: Environmental Information Processing > Signal transduction

The ErbB family of receptor tyrosine kinases (RTKs) couples binding of extracellular growth factor ligands to intracellular signaling pathways regulating diverse biologic responses, including proliferation, differentiation, cell motility, and survival. Ligand binding to the four closely related members of this RTK family -epidermal growth factor receptor (EGFR, also known as ErbB-1 or HER1), ErbB-2 (HER2), ErbB-3 (HER3), and ErbB-4 (HER4)-induces the formation of receptor homo- and heterodimers and the activation of the intrinsic kinase domain, resulting in phosphorylation on specific tyrosine residues (pY) within the cytoplasmic tail. Signaling effectors containing binding pockets for pY-containing peptides are recruited to activated receptors and induce the various signaling pathways. The Shc- and/or Grb2-activated mitogen-activated protein kinase (MAPK) pathway is a common target downstream of all ErbB receptors. Similarly, the phosphatidylinositol-3-kinase (PI-3K) pathway is directly or indirectly activated by most ErbBs. Several cytoplasmic docking proteins appear to be recruited by specific ErbB receptors and less exploited by others. These include the adaptors Crk, Nck, the phospholipase C gamma (PLCgamma), the intracellular tyrosine kinase Src, or the Cbl E3 ubiquitin protein ligase.

Related pathways:
- MAPK signaling pathway; Calcium signaling pathway; Cell cycle; mTOR signaling pathway; PI3K-Akt signaling pathway; Pancreatic cancer; Endometrial cancer; Glioma; Non-small cell lung cancer
